External stimuli response > symbiont > symbiosis signalling pathway > LysM receptor kinase (NFR1/LYK3)
Lonicera japonica, MapMan bin assignment (PLAZA 5.0)

Identifier: 26.10.1.1
Parent bin: External stimuli response > symbiont > symbiosis signalling pathway

Genes assigned to this bin (2):
- Lj4P134T18
- Lj7C13T1
